Pathway: Purine metabolism - Micromonas pusilla
KEGG pathway mpp00230
Organism: Micromonas pusilla (Eukaryotes > Plants > Green algae > Mamiellophyceae)
The steps and any description are KEGG's general ones. This genome's genes are matched to them by orthology.
Class: Metabolism > Nucleotide metabolism

[Guanine ribonucleotide biosynthesis, IMP => GDP,GTP (module M00050, complete in this genome)]
(1) IMP => Xanthosine 5'-phosphate. IMP + NAD+ + H2O <=> Xanthosine 5'-phosphate + NADH + H+ (R01130, EC 1.1.1.205). Catalysed by IMP dehydrogenase: MICPUCDRAFT_27930.
(2) Xanthosine 5'-phosphate => GMP. ATP + Xanthosine 5'-phosphate + Ammonia <=> AMP + Diphosphate + GMP (R01230, EC 6.3.5.2). Catalysed by GMP synthase (glutamine-hydrolysing): MICPUCDRAFT_29652. Alternatively: ATP + Xanthosine 5'-phosphate + L-Glutamine + H2O <=> AMP + Diphosphate + GMP + L-Glutamate (R01231, EC 6.3.5.2). Catalysed by GMP synthase (glutamine-hydrolysing): MICPUCDRAFT_29652.
(3) GMP <=> GDP. ATP + GMP <=> ADP + GDP (R00332, EC 2.7.4.8). Catalysed by guanylate kinase: MICPUCDRAFT_69172, MICPUCDRAFT_7683.
(4) GDP <=> GTP. ATP + GDP <=> ADP + GTP (R00330, EC 2.7.4.6). Catalysed by nucleoside-diphosphate kinase: MICPUCDRAFT_20218, MICPUCDRAFT_35405, MICPUCDRAFT_60912.

[Deoxyribonucleotide biosynthesis, ADP/GDP/CDP/UDP => dATP/dGTP/dCTP/dUTP (module M00053, complete in this genome)]
(1) ADP => dADP. dADP + Thioredoxin disulfide + H2O <=> Thioredoxin + ADP (R02017, EC 1.17.4.1). Catalysed by ribonucleoside-diphosphate reductase subunit M1: MICPUCDRAFT_31349; ribonucleoside-diphosphate reductase subunit M2: MICPUCDRAFT_33344, MICPUCDRAFT_45157.
(2) dADP <=> dATP. ATP + dADP <=> ADP + dATP (R01137, EC 2.7.4.6). Catalysed by nucleoside-diphosphate kinase: MICPUCDRAFT_20218, MICPUCDRAFT_35405, MICPUCDRAFT_60912.
(3) New starting compound: GDP => dGDP. dGDP + Thioredoxin disulfide + H2O <=> GDP + Thioredoxin (R02019, EC 1.17.4.1). Catalysed by ribonucleoside-diphosphate reductase subunit M1: MICPUCDRAFT_31349; ribonucleoside-diphosphate reductase subunit M2: MICPUCDRAFT_33344, MICPUCDRAFT_45157.
(4) dGDP <=> dGTP. ATP + dGDP <=> ADP + dGTP (R01857, EC 2.7.4.6). Catalysed by nucleoside-diphosphate kinase: MICPUCDRAFT_20218, MICPUCDRAFT_35405, MICPUCDRAFT_60912.
(5) New starting compound: CDP => dCDP. dCDP + Thioredoxin disulfide + H2O <=> Thioredoxin + CDP (R02024, EC 1.17.4.1). Catalysed by ribonucleoside-diphosphate reductase subunit M1: MICPUCDRAFT_31349; ribonucleoside-diphosphate reductase subunit M2: MICPUCDRAFT_33344, MICPUCDRAFT_45157.
(6) dCDP => dCTP. ATP + dCDP <=> ADP + dCTP (R02326, EC 2.7.4.6). Catalysed by nucleoside-diphosphate kinase: MICPUCDRAFT_20218, MICPUCDRAFT_35405, MICPUCDRAFT_60912.
(7) New starting compound: UDP => dUDP. dUDP + Thioredoxin disulfide + H2O <=> Thioredoxin + UDP (R02018, EC 1.17.4.1). Catalysed by ribonucleoside-diphosphate reductase subunit M1: MICPUCDRAFT_31349; ribonucleoside-diphosphate reductase subunit M2: MICPUCDRAFT_33344, MICPUCDRAFT_45157.
(8) dUDP => dUTP. ATP + dUDP <=> ADP + dUTP (R02331, EC 2.7.4.6). Catalysed by nucleoside-diphosphate kinase: MICPUCDRAFT_20218, MICPUCDRAFT_35405, MICPUCDRAFT_60912.

[De novo purine biosynthesis, PRPP + glutamine => IMP (module M00048, partly present)]
(1) 5-Phospho-alpha-D-ribose 1-diphosphate + L-Glutamine => 5-Phosphoribosylamine. Reaction R01072. No gene is listed for this step.
(2) 5-Phosphoribosylamine => 5'-Phosphoribosylglycinamide. ATP + 5-Phosphoribosylamine + Glycine <=> ADP + Orthophosphate + 5'-Phosphoribosylglycinamide (R04144, EC 6.3.4.13). Catalysed by phosphoribosylamine---glycine ligase: MICPUCDRAFT_20099.
(3) 5'-Phosphoribosylglycinamide => 5'-Phosphoribosyl-N-formylglycinamide. 10-Formyltetrahydrofolate + 5'-Phosphoribosylglycinamide <=> Tetrahydrofolate + 5'-Phosphoribosyl-N-formylglycinamide (R04325, EC 2.1.2.2). Catalysed by phosphoribosylglycinamide formyltransferase: MICPUCDRAFT_51596.
(4) 5'-Phosphoribosyl-N-formylglycinamide => 2-(Formamido)-N1-(5'-phosphoribosyl)acetamidine. ATP + 5'-Phosphoribosyl-N-formylglycinamide + L-Glutamine + H2O <=> ADP + Orthophosphate + 2-(Formamido)-N1-(5'-phosphoribosyl)acetamidine + L-Glutamate (R04463, EC 6.3.5.3). Catalysed by phosphoribosylformylglycinamidine synthase: MICPUCDRAFT_21029.
(5) 2-(Formamido)-N1-(5'-phosphoribosyl)acetamidine => Aminoimidazole ribotide. Reaction R04208. No gene is listed for this step.
(6) Aminoimidazole ribotide => 5-Carboxyamino-1-(5-phospho-D-ribosyl)imidazole. Reaction R07404. No gene is listed for this step.
(7) 5-Carboxyamino-1-(5-phospho-D-ribosyl)imidazole <=> 1-(5-Phospho-D-ribosyl)-5-amino-4-imidazolecarboxylate. Reaction R07405. No gene is listed for this step.
  Alternative to steps 6-7: Aminoimidazole ribotide <=> 1-(5-Phospho-D-ribosyl)-5-amino-4-imidazolecarboxylate. 1-(5-Phospho-D-ribosyl)-5-amino-4-imidazolecarboxylate <=> Aminoimidazole ribotide + CO2 (R04209, EC 4.1.1.21). Catalysed by phosphoribosylaminoimidazole carboxylase: MICPUCDRAFT_15308.
(8) 1-(5-Phospho-D-ribosyl)-5-amino-4-imidazolecarboxylate <=> 1-(5'-Phosphoribosyl)-5-amino-4-(N-succinocarboxamide)-imidazole. ATP + 1-(5-Phospho-D-ribosyl)-5-amino-4-imidazolecarboxylate + L-Aspartate <=> ADP + Orthophosphate + 1-(5'-Phosphoribosyl)-5-amino-4-(N-succinocarboxamide)-imidazole (R04591, EC 6.3.2.6). Catalysed by phosphoribosylaminoimidazole-succinocarboxamide synthase: MICPUCDRAFT_29996.
(9) 1-(5'-Phosphoribosyl)-5-amino-4-(N-succinocarboxamide)-imidazole <=> 1-(5'-Phosphoribosyl)-5-amino-4-imidazolecarboxamide. Reaction R04559. No gene is listed for this step.
(10) 1-(5'-Phosphoribosyl)-5-amino-4-imidazolecarboxamide => 1-(5'-Phosphoribosyl)-5-formamido-4-imidazolecarboxamide. 10-Formyltetrahydrofolate + 1-(5'-Phosphoribosyl)-5-amino-4-imidazolecarboxamide <=> Tetrahydrofolate + 1-(5'-Phosphoribosyl)-5-formamido-4-imidazolecarboxamide (R04560, EC 2.1.2.3). Catalysed by phosphoribosylaminoimidazolecarboxamide formyltransferase / IMP cyclohydrolase: MICPUCDRAFT_52529.
(11) 1-(5'-Phosphoribosyl)-5-formamido-4-imidazolecarboxamide <=> IMP. IMP + H2O <=> 1-(5'-Phosphoribosyl)-5-formamido-4-imidazolecarboxamide (R01127, EC 3.5.4.10). Catalysed by phosphoribosylaminoimidazolecarboxamide formyltransferase / IMP cyclohydrolase: MICPUCDRAFT_52529.

[Adenine ribonucleotide biosynthesis, IMP => ADP,ATP (module M00049, partly present)]
(1) IMP => N6-(1,2-Dicarboxyethyl)-AMP. GTP + IMP + L-Aspartate <=> GDP + Orthophosphate + N6-(1,2-Dicarboxyethyl)-AMP (R01135, EC 6.3.4.4). Catalysed by adenylosuccinate synthase: MICPUCDRAFT_47447.
(2) N6-(1,2-Dicarboxyethyl)-AMP => AMP. Reaction R01083. No gene is listed for this step.
(3) AMP <=> ADP. ATP + AMP <=> 2 ADP (R00127, EC 2.7.4.3). Catalysed by adenylate kinase: MICPUCDRAFT_17674, MICPUCDRAFT_19341, MICPUCDRAFT_32766, MICPUCDRAFT_41274, MICPUCDRAFT_67168; adenylate kinase: MICPUCDRAFT_13464.
(4) ADP <=> ATP. ATP + NDP <=> ADP + Nucleoside triphosphate (R00331, EC 2.7.4.6). Catalysed by nucleoside-diphosphate kinase: MICPUCDRAFT_20218, MICPUCDRAFT_35405, MICPUCDRAFT_60912.

[Further reactions]
  AMP => IMP. AMP + H2O <=> IMP + Ammonia (R00181, EC 3.5.4.6). Catalysed by AMP deaminase: MICPUCDRAFT_27810.
  IMP => Inosine. IMP + H2O <=> Inosine + Orthophosphate (R01126, EC 3.1.3.5, 3.1.3.99, 3.1.3.-). Catalysed by 5'-nucleotidase: MICPUCDRAFT_59761; 5'/3'-nucleotidase: MICPUCDRAFT_47829; IMP and pyridine-specific 5'-nucleotidase: MICPUCDRAFT_27168.
  AMP => Adenosine. AMP + H2O <=> Adenosine + Orthophosphate (R00183, EC 3.1.3.5). Catalysed by 5'-nucleotidase: MICPUCDRAFT_59761; 5'/3'-nucleotidase: MICPUCDRAFT_47829.
  GMP => Guanosine. GMP + H2O <=> Guanosine + Orthophosphate (R01227, EC 3.1.3.5). Catalysed by 5'-nucleotidase: MICPUCDRAFT_59761; 5'/3'-nucleotidase: MICPUCDRAFT_47829.
  D-Ribose 5-phosphate => 5-Phospho-alpha-D-ribose 1-diphosphate. ATP + D-Ribose 5-phosphate <=> AMP + 5-Phospho-alpha-D-ribose 1-diphosphate (R01049, EC 2.7.6.1). Catalysed by ribose-phosphate pyrophosphokinase: MICPUCDRAFT_13173.
  1-(5'-Phosphoribosyl)-5-amino-4-imidazolecarboxamide <=> 5-Amino-4-imidazolecarboxyamide. 1-(5'-Phosphoribosyl)-5-amino-4-imidazolecarboxamide + Diphosphate <=> 5-Amino-4-imidazolecarboxyamide + 5-Phospho-alpha-D-ribose 1-diphosphate (R04378, EC 2.4.2.7). Catalysed by adenine phosphoribosyltransferase: MICPUCDRAFT_51070.
  Hypoxanthine => IMP. IMP + Diphosphate <=> Hypoxanthine + 5-Phospho-alpha-D-ribose 1-diphosphate (R01132, EC 2.4.2.8). Catalysed by hypoxanthine phosphoribosyltransferase: MICPUCDRAFT_18683.
  dAMP <=> dADP. ATP + dAMP <=> ADP + dADP (R01547, EC 2.7.4.3). Catalysed by adenylate kinase: MICPUCDRAFT_17674, MICPUCDRAFT_19341, MICPUCDRAFT_32766, MICPUCDRAFT_41274, MICPUCDRAFT_67168; adenylate kinase: MICPUCDRAFT_13464.
  dAMP <=> Deoxyadenosine. dAMP + H2O <=> Deoxyadenosine + Orthophosphate (R02088, EC 3.1.3.5, 3.1.3.89). Catalysed by 5'-nucleotidase: MICPUCDRAFT_59761; 5'/3'-nucleotidase: MICPUCDRAFT_47829; 5'-deoxynucleotidase: MICPUCDRAFT_44659.
  AMP <=> Adenine. AMP + Diphosphate <=> Adenine + 5-Phospho-alpha-D-ribose 1-diphosphate (R00190, EC 2.4.2.7). Catalysed by adenine phosphoribosyltransferase: MICPUCDRAFT_51070.
  Adenosine <=> AMP. ATP + Adenosine <=> ADP + AMP (R00185, EC 2.7.1.20). Catalysed by adenosine kinase: MICPUCDRAFT_43846.
  Xanthine => Xanthosine 5'-phosphate. Xanthosine 5'-phosphate + Diphosphate <=> Xanthine + 5-Phospho-alpha-D-ribose 1-diphosphate (R02142, EC 2.4.2.8). Catalysed by hypoxanthine phosphoribosyltransferase: MICPUCDRAFT_18683.
  Xanthosine 5'-phosphate => Xanthosine. Xanthosine 5'-phosphate + H2O <=> Xanthosine + Orthophosphate (R02719, EC 3.1.3.5). Catalysed by 5'-nucleotidase: MICPUCDRAFT_59761; 5'/3'-nucleotidase: MICPUCDRAFT_47829.
  ADP => AMP. ADP + H2O <=> AMP + Orthophosphate (R00122, EC 3.6.1.5). Catalysed by apyrase: MICPUCDRAFT_32900.
  ATP => ADP. ATP + H2O <=> ADP + Orthophosphate (R00086, EC 3.6.1.5). Catalysed by apyrase: MICPUCDRAFT_32900.
  3',5'-Cyclic AMP => AMP. 3',5'-Cyclic AMP + H2O <=> AMP (R00191, EC 3.1.4.53). Catalysed by cAMP-specific phosphodiesterase 4: MICPUCDRAFT_12259, MICPUCDRAFT_4565, MICPUCDRAFT_48952.
  Guanine => GMP. GMP + Diphosphate <=> Guanine + 5-Phospho-alpha-D-ribose 1-diphosphate (R01229, EC 2.4.2.8). Catalysed by hypoxanthine phosphoribosyltransferase: MICPUCDRAFT_18683.
  GDP => GMP. GDP + H2O <=> GMP + Orthophosphate (R00328, EC 3.6.1.5). Catalysed by apyrase: MICPUCDRAFT_32900.
  dGTP => dGMP. dGTP + H2O <=> dGMP + Diphosphate (R01855, EC 3.6.1.-). Catalysed by XTP/dITP diphosphohydrolase: MICPUCDRAFT_52462, MICPUCDRAFT_53623.
  dGMP <=> Deoxyguanosine. dGMP + H2O <=> Deoxyguanosine + Orthophosphate (R01968, EC 3.1.3.5, 3.1.3.89). Catalysed by 5'-nucleotidase: MICPUCDRAFT_59761; 5'/3'-nucleotidase: MICPUCDRAFT_47829; 5'-deoxynucleotidase: MICPUCDRAFT_44659.
  dGMP <=> dGDP. ATP + dGMP <=> ADP + dGDP (R02090, EC 2.7.4.8). Catalysed by guanylate kinase: MICPUCDRAFT_69172, MICPUCDRAFT_7683.
  dZMP => dZDP. dZMP + ATP <=> dZDP + ADP (R12852, EC 2.7.4.8). Catalysed by guanylate kinase: MICPUCDRAFT_69172, MICPUCDRAFT_7683.
  dZDP => dZTP. dZDP + ATP <=> dZTP + ADP (R12853, EC 2.7.4.6). Catalysed by nucleoside-diphosphate kinase: MICPUCDRAFT_20218, MICPUCDRAFT_35405, MICPUCDRAFT_60912.
  GTP => GDP. GTP + H2O <=> GDP + Orthophosphate (R00335, EC 3.6.1.5). Catalysed by apyrase: MICPUCDRAFT_32900.
  GTP => Guanosine 3'-diphosphate 5'-triphosphate. ATP + GTP <=> AMP + Guanosine 3'-diphosphate 5'-triphosphate (R00429, EC 2.7.6.5). Catalysed by GTP pyrophosphokinase: MICPUCDRAFT_27276, MICPUCDRAFT_52252, MICPUCDRAFT_59822.
  Guanosine 3'-diphosphate 5'-triphosphate <=> Guanosine 3',5'-bis(diphosphate). Guanosine 3'-diphosphate 5'-triphosphate + H2O <=> Guanosine 3',5'-bis(diphosphate) + Orthophosphate (R03409, EC 3.6.1.11). Catalysed by exopolyphosphatase: MICPUCDRAFT_56095.
  3',5'-Cyclic GMP => GMP. 3',5'-Cyclic GMP + H2O <=> GMP (R01234, EC 3.1.4.17, 3.1.4.35). Catalysed by retinal rod rhodopsin-sensitive cGMP 3',5'-cyclic phosphodiesterase subunit delta: MICPUCDRAFT_23752.
  P1,P3-Bis(5'-adenosyl) triphosphate => ADP. P1,P3-Bis(5'-adenosyl) triphosphate + H2O <=> ADP + AMP (R00187, EC 3.6.1.29). Catalysed by bis(5'-adenosyl)-triphosphatase: MICPUCDRAFT_33505; ectonucleotide pyrophosphatase/phosphodiesterase family member 4: MICPUCDRAFT_59639.
  ITP => IDP. ITP + H2O <=> IDP + Orthophosphate (R00719, EC 3.6.1.5). Catalysed by apyrase: MICPUCDRAFT_32900.
  IDP <=> ITP. ATP + IDP <=> ADP + ITP (R00722, EC 2.7.4.6). Catalysed by nucleoside-diphosphate kinase: MICPUCDRAFT_20218, MICPUCDRAFT_35405, MICPUCDRAFT_60912.
  ITP => IMP. ITP + H2O <=> IMP + Diphosphate (R00720, EC 3.6.1.66). Catalysed by XTP/dITP diphosphohydrolase: MICPUCDRAFT_52462, MICPUCDRAFT_53623.
  IDP => IMP. IDP + H2O <=> IMP + Orthophosphate (R00961, EC 3.6.1.5). Catalysed by apyrase: MICPUCDRAFT_32900.
  ADP-ribose => D-Ribose 5-phosphate. ADP-ribose + H2O <=> AMP + D-Ribose 5-phosphate (R01054, EC 3.6.1.13, 3.6.1.53). Catalysed by manganese-dependent ADP-ribose/CDP-alcohol diphosphatase: MICPUCDRAFT_5295, MICPUCDRAFT_58423.
  alpha-D-Ribose 1-phosphate <=> D-Ribose 5-phosphate (R01057, EC 5.4.2.2). Catalysed by phosphoglucomutase: PGM1 (MICPUCDRAFT_70805).
  XTP => Xanthosine 5'-phosphate. XTP + H2O <=> Xanthosine 5'-phosphate + Diphosphate (R02720, EC 3.6.1.66). Catalysed by XTP/dITP diphosphohydrolase: MICPUCDRAFT_52462, MICPUCDRAFT_53623.
  dIDP <=> dITP. ATP + dIDP <=> ADP + dITP (R03530, EC 2.7.4.6). Catalysed by nucleoside-diphosphate kinase: MICPUCDRAFT_20218, MICPUCDRAFT_35405, MICPUCDRAFT_60912.
  dITP => 2'-Deoxyinosine 5'-phosphate. dITP + H2O <=> 2'-Deoxyinosine 5'-phosphate + Diphosphate (R03531, EC 3.6.1.66). Catalysed by XTP/dITP diphosphohydrolase: MICPUCDRAFT_52462, MICPUCDRAFT_53623.
  3'-AMP => Adenosine. 3'-AMP + H2O <=> Adenosine + Orthophosphate (R01562, EC 3.1.3.6). Catalysed by 5'/3'-nucleotidase: MICPUCDRAFT_47829.
  Guanosine 3'-phosphate => Guanosine. Guanosine 3'-phosphate + H2O <=> Guanosine + Orthophosphate (R02148, EC 3.1.3.6). Catalysed by 5'/3'-nucleotidase: MICPUCDRAFT_47829.
  Sulfate => Adenylyl sulfate. ATP + Sulfate <=> Diphosphate + Adenylyl sulfate (R00529, EC 2.7.7.4). Catalysed by sulfate adenylyltransferase: MICPUCDRAFT_30508.
  Adenylyl sulfate => 3'-Phosphoadenylyl sulfate. ATP + Adenylyl sulfate <=> ADP + 3'-Phosphoadenylyl sulfate (R00509, EC 2.7.1.25). Catalysed by adenylylsulfate kinase: MICPUCDRAFT_49355.

[Modules complete in this genome]
  Guanine ribonucleotide biosynthesis, IMP => GDP,GTP (M00050)
  Deoxyribonucleotide biosynthesis, ADP/GDP/CDP/UDP => dATP/dGTP/dCTP/dUTP (M00053)
  PRPP biosynthesis, ribose-5P => PRPP (M00005)
